Glycolysis in Calditerrivibrio nitroreducens DSM 19672

Class: Carbohydrate degradation. Proteins placed by automatic annotation (unreviewed entries).

Sub-pathway: D-glyceraldehyde 3-phosphate and glycerone phosphate from D-glucose
Step 2 of 4: glucose-6-phosphate isomerase (EC 5.3.1.9). Genes: pgi (Calni_1448, E4TK80)
  alpha-D-glucose 6-phosphate = beta-D-fructose 6-phosphate [RHEA:11816]
Step 3 of 4: 6-phosphofructokinase (EC 2.7.1.11). Genes: pfkA (Calni_1216, E4TIZ2)
  beta-D-fructose 6-phosphate + ATP = beta-D-fructose 1,6-bisphosphate + ADP + H(+) [RHEA:16109]

Sub-pathway: D-glyceraldehyde 3-phosphate from glycerone phosphate
Step 1 of 1: triose-phosphate isomerase (EC 5.3.1.1). Genes: tpiA (Calni_1303, E4TJE4)
  D-glyceraldehyde 3-phosphate = dihydroxyacetone phosphate [RHEA:18585]

Sub-pathway: pyruvate from D-glyceraldehyde 3-phosphate
Step 2 of 5: phosphoglycerate kinase (EC 2.7.2.3). Genes: pgk (Calni_1593, E4TF61)
  (2R)-3-phosphoglycerate + ATP = (2R)-3-phospho-glyceroyl phosphate + ADP [RHEA:14801]
Step 3 of 5: phosphoglycerate mutase (2,3-diphosphoglycerate-dependent) (EC 5.4.2.11); phosphoglycerate mutase (2,3-diphosphoglycerate-independent) (EC 5.4.2.12). Genes: gpmI (Calni_2053, E4THT6)
  (2R)-2-phosphoglycerate = (2R)-3-phosphoglycerate [RHEA:15901]
Step 4 of 5: phosphopyruvate hydratase (EC 4.2.1.11). Genes: eno (Calni_1122, E4TII5)
  (2R)-2-phosphoglycerate = phosphoenolpyruvate + H2O [RHEA:10164]
Step 5 of 5: pyruvate kinase (EC 2.7.1.40). Genes: Calni_1845 (E4TGN7)
  pyruvate + ATP = phosphoenolpyruvate + ADP + H(+) [RHEA:18157]
